Organism: Methylobacterium terricola. Proteins placed by automatic annotation (unreviewed entries).

Sub-pathway: UMP from uracil
Step 1 of 1: uracil phosphoribosyltransferase (EC 2.4.2.9). Genes: upp (FF100_11270, A0A5C4LJH4)
  UMP + diphosphate = 5-phospho-alpha-D-ribose 1-diphosphate + uracil [RHEA:13017]

Pathway: UMP biosynthesis via salvage pathway (pyrimidine metabolism) in Methylobacterium terricola.
